Organism: Leucothrix pacifica. Proteins placed by automatic annotation (unreviewed entries).

Sub-pathway: sulfite from sulfate
Step 1 of 3: sulfate adenylyltransferase (EC 2.7.7.4); adenylyl-sulfate kinase (EC 2.7.1.25). Genes: cysC (DKW60_22565, A0A317C1E9), cysC (DKW60_14010, A0A317CCG5)
  sulfate + ATP + H(+) = adenosine 5'-phosphosulfate + diphosphate [RHEA:18133]
  adenosine 5'-phosphosulfate + ATP = 3'-phosphoadenylyl sulfate + ADP + H(+) [RHEA:24152]

Sub-pathway: hydrogen sulfide from sulfite (NADPH route)
Step 1 of 1: assimilatory sulfite reductase (NADPH) (EC 1.8.1.2). Genes: DKW60_17115 (A0A317C6S9)
  hydrogen sulfide + 3 NADP(+) + 3 H2O = sulfite + 3 NADPH + 4 H(+) [RHEA:13801]

Pathway: hydrogen sulfide biosynthesis (sulfur metabolism) in Leucothrix pacifica.
